Organism: Vaccinium macrocarpon
Source: MapMan bin assignment (PLAZA 5.0)

Genes assigned to this bin (1):
- vmacro11123

MapMan bin: Phytohormone action > abscisic acid > perception and signalling > perception modulator (SOAR)
Identifier: 11.1.2.7
Parent bin: Phytohormone action > abscisic acid > perception and signalling
